# IGLON5
Organism: Homo sapiens
Evidence: text mining, prediction, high-throughput screens or automatic expansion of pathway diagrams; not curated as such by hand
Identifier: A6NGN9
Protein name: IgLON family member 5

Text-mined or predicted regulation:
- Transcription factors without a cited paper, each regulates transcription of IGLON5: CTCF, E2F1 [PAZAR, DoRothEA confidence D]; EGR1 [HOCOMOCO, PAZAR, DoRothEA confidence C]

Intercellular roles and location: ecm, extracellular, secreted, transmembrane